EMBL GEMs Lactobacillus pantheris DSM 15945 JCM 12539 NBRC 106106, a genome-scale metabolic model of Lactobacillus pantheris DSM 15945 JCM 12539 NBRC 106106: subsystems with one or two reactions
The model file names no subsystems; reactions are grouped by the subsystem or pathway that their identifiers have in BiGG, VMH, KEGG or MetaCyc, so a group may be only a fragment of its pathway.

- 2-Dehydro-D-gluconate [extracellular space] <=> 2-Dehydro-D-gluconate [periplasm]. Ketogluconate transport via diffusion  extracellular to periplasm, no gene assigned.
- 4-Hydroxyphenylacetate [extracellular space] <=> 4-Hydroxyphenylacetate [periplasm]. 4-hydroxyphenylacetate transport via diffusion (extracellular to periplasm), encoded by WP_054648453.1.
Subsystem: Transport, Outer Membrane

- H+ [extracellular space] + D-Glycerate 2-phosphate [extracellular space] <=> D-Glycerate 2-phosphate [cytosol] + H+ [cytosol]. D Glycerate 2 phosphate transport inout via proton symport, no gene assigned.
Subsystem: 2PG transport

- 5-Carboxymethyl-2-hydroxymuconate => 5-Carboxy-2-oxohept-3-enedioate in the cytosol. 5 carboxymethyl 2 hydroxymuconate delta isomerase (EC 5.3.3.10), no gene assigned.
- H+ + 5-Carboxy-2-oxohept-3-enedioate => CO2 + 2-Hydroxyhepta-2-4-dienedioate in the cytosol. 5 carboxy 2 oxohept 3 enedioate decarboxylation, no gene assigned.
Subsystem: Tyrosine metabolism

- H2O + Lactose-6-phosphate => D-Glucose + D-Galactose 6-phosphate in the cytosol. 6-phospho-beta-galactosidase, encoded by WP_054649235.1.
- D-Galactose 6-phosphate <=> D-Tagatose 6-phosphate in the cytosol. Galactose-6-phosphate isomerase, encoded by WP_054648474.1 and WP_054648476.1.
Subsystem: Galactose metabolism

- Acetyl-CoA + Decanoyl CoA <=> 3-Oxododecanoyl-CoA + CoA in the cytosol. Acetyl CoA C acyltransferase  decanoyl CoA (EC 2.3.1.16), no gene assigned.
- NAD+ + Decanoyl CoA <=> Trans-Dec-2-enoyl-CoA + H+ + NADH in the cytosol. Acyl CoA dehydrogenase  decanoyl CoA (EC 1.1.1, 1.3.99.3), encoded by WP_054649457.1.
Subsystem: Lipids

- (S)-2-Acetolactate + H+ => CO2 + R Acetoin in the cytosol. Acetolactate decarboxylase (EC 4.1.1.5), encoded by WP_054649821.1.
Subsystem: Carbohydrate Metabolism

- CoA + NAD+ + R Acetoin => Acetaldehyde + Acetyl-CoA + H+ + NADH in the cytosol. Acetoin dehydrogenase, no gene assigned.
Subsystem: Alternate Carbon, Butanediol Metabolism

- Acetyl phosphate + H2O => Acetate + H+ + Phosphate in the cytosol. Acylphosphatase (2) (EC 3.6.1.7), encoded by WP_054651776.1.
Subsystem: Pyruvate Met

- AMP + Inorganic triphosphate <=> ADP + Diphosphate in the cytosol. Adenylate kinase (Inorganic triphosphate) (EC 2.7.4.3), encoded by WP_054649309.1.
- CMP + H+ + H2O => Ammonium + UMP in the cytosol. CMP deaminase (EC 3.5.4.12), encoded by WP_054651431.1.
Subsystem: Nucleotide Metabolism

- DAMP + DATP <=> 2 DADP in the cytosol. Adenylate kinase (d form), encoded by WP_054649309.1.
Subsystem: Nucleotides

- 5-amino-1-(5-phospho-D-ribosyl)imidazole + 2 H+ => 4-Amino-5-hydroxymethyl-2-methylpyrimidine + Glycolaldehyde + Phosphate in the cytosol. 4 amino 5 hydroxymethyl 2 methylpyrimidine synthetase, no gene assigned.
Subsystem: Thiamine metabolism

- D-Glyceraldehyde + H+ + NADPH => Glycerol + NADP+ in the cytosol. Alcohol dehydrogenase  glycerol  NADP (EC 1.1.1.72), encoded by WP_054650949.1 or WP_054651560.1.
Subsystem: Glycerolipid metabolism

- Beta-Alanine + Pyruvate <=> L-Alanine + Malonate semialdehyde in the cytosol. B alanine pyruvate aminotransferase (EC 2.6.1.18), no gene assigned.
Subsystem: beta-Alanine metabolism

- ATP + CoA + 4 H+ + Benzoate => AMP + Diphosphate + Benzoyl-CoA in the cytosol. Benzoate CoA ligase (EC 6.2.1.25), no gene assigned.
- CoA + 4 H+ + O-Succinylbenzoyl-CoA <=> Succinyl-CoA + Benzoyl-CoA in the cytosol. Benzoylsuccinyl-CoA thiolase, no gene assigned.
Subsystem: Aromatic Compound degradation

- ATP + H2O + Cellobiose => ADP + D-Glucose 6-phosphate + D-Glucose + H+ in the cytosol. Beta-glucoside kinase, encoded by WP_054650985.1.
Subsystem: Starch and sucrose metabolism

- Acetoacetyl-ACP + 11 H+ + 3 Malonyl-[acyl-carrier protein] + 8 NADPH => 3 Acyl carrier protein + 3 CO2 + Decanoyl-ACP (n-C10:0ACP) + 4 H2O + 8 NADP+ in the cytosol. Fatty acid biosynthesis (n-C10:0), no gene assigned.
- 3 H+ + Malonyl-[acyl-carrier protein] + 2 NADPH + Octadecanoyl-ACP (n-C18:0ACP) => Acyl carrier protein + CO2 + H2O + 2 NADP+ + Eicosanoyl-ACP (n-C20:0) in the cytosol. Fatty acid biosynthesis (n-C20:0), no gene assigned.
Subsystem: Fatty acid synthesis

- 4 H+ [cytosol] + 0.5 O2 [cytosol] + Menaquinol 7 [cytosol] => H2O [cytosol] + 4 H+ [extracellular space] + Menaquinone 7 [cytosol]. Menauinol oxidase  72 protons, no gene assigned.
- FMN + H+ + NADPH => NADP+ + Flavin mononucleotide reduced in the cytosol. FMN reductase  NADPH dependent, encoded by WP_054649720.1.
Subsystem: Membrane bioenergetics

- D-Fructose 1-phosphate <=> Dihydroxyacetone phosphate + D-Glyceraldehyde in the cytosol. D Fructose 1 phosphate D glyceraldehyde 3 phosphate lyase (EC 4.1.2.13), encoded by WP_054650164.1 or WP_082405398.1.
- H+ [extracellular space] + L-Rhamnose [extracellular space] => H+ [cytosol] + L-Rhamnose [cytosol]. L-rhamnose transport via proton symport, no gene assigned.
Subsystem: Fructose and mannose metabolism

- O2 + Flavin mononucleotide reduced + Isethionate => FMN + Glycolaldehyde + H+ + H2O + Sulfite in the cytosol. FMN dependent monooxygenase  isethionate, no gene assigned.
- H2O + Tmp => H+ + Inorganic triphosphate in the cytosol. Trimetaphosphate hydrolase, no gene assigned.
Subsystem: Phosphate and sulfur

- 2 Fe3+ [extracellular space] + Ubiquinol [cytosol] => 2 Fe2+ [extracellular space] + 2 H+ [extracellular space] + Ubiquinone [cytosol]. Quinon:iron(III) oxidoreductase, no gene assigned.
- FADH2 + 2 NAD+ + Ferredoxin (reduced form 4:2) <=> FAD + 2 NADH + Ferredoxin (oxidized form 4:2) in the cytosol. NAD:FAD oxidoreductase, no gene assigned.
Subsystem: Energy Metabolism

- FAD [cytosol] + D-Gluconate [periplasm] <=> FADH2 [cytosol] + 2-Dehydro-D-gluconate [periplasm]. GADktpp (EC 1.1.99.3), no gene assigned.
Subsystem: Glycolysis

- ATP + L-Glutamate + Ammonium => ADP + L-Glutamine + H+ + Phosphate in the cytosol. Glutamine synthetase (EC 6.3.1.2), encoded by WP_054649592.1.
Subsystem: Glutamate metabolism

- ATP + (R)-Glycerate => 3-Phospho-D-glycerate + ADP + H+ in the cytosol. Glycerate kinase (EC 2.7.1.31), no gene assigned.
Subsystem: Glyoxylate Metabolism

- 2 Reduced glutathione + Hydrogen peroxide => Oxidized glutathione + 2 H2O in the cytosol. Glutathione peridoxase (EC 1.11.1.9), encoded by WP_054650019.1.
Subsystem: Glutathione metabolism

- CO2 + H2O <=> H+ + Bicarbonate in the cytosol. HCO3 equilibration reaction (EC 4.2.1.1), spontaneous (no gene).
Subsystem: Butanoate metabolism

- L-Homoserine + NAD+ <=> L-Aspartate 4-semialdehyde + H+ + NADH in the cytosol. HSDx (EC 1.1.1.3), encoded by WP_082405242.1.
Subsystem: Glycine, serine, alanine, and threonine metabolism

- Isocitrate => Glyoxylate + Succinate in the cytosol. Isocitrate lyase (EC 4.1.3.1), no gene assigned.
- H2O + Diphosphate => H+ + 2 Phosphate in the cytosol. Inorganic diphosphatase (EC 3.6.1.1), encoded by WP_054649907.1.
Subsystem: Anaplerotic Reactions

- Myo-Inositol + NAD+ => H+ + NADH + 2-Inosose in the cytosol. Inositol 2-dehydrogenase (EC 1.1.1.18), encoded by WP_082405249.1.
Subsystem: Central Metabolism

- CoA + Malonate semialdehyde + NAD+ => Acetyl-CoA + CO2 + NADH in the cytosol. Methylmalonate-semialdehyde dehydrogenase (malonic semialdehyde) (EC 1.2.1.27), no gene assigned.
Subsystem: Inositol Metabolism

- GTP + NAD+ => GDP + H+ + NADP+ in the cytosol. NAD kinase  GTP (EC 2.7.1.23), no gene assigned.
- ATP + 2-(Formamido)-N1-(5-phospho-D-ribosyl)acetamidine => ADP + 5-amino-1-(5-phospho-D-ribosyl)imidazole + H+ + Phosphate in the cytosol. Phosphoribosylaminoimidazole synthetase (EC 6.3.3.1), encoded by WP_054649929.1.
Subsystem: Nucleotides and nucleic acids

- H2O + NMN => Phosphate + N Ribosylnicotinamide C11H15N2O5 in the cytosol. Nicotinamide ribonucleotide phosphohydrolase (EC 3.1.3.5), no gene assigned.
- Phosphate + N Ribosylnicotinamide C11H15N2O5 <=> H+ + Nicotinamide + Alpha-D-Ribose 1-phosphate in the cytosol. Purine nucleoside phosphorylase (EC 2.4.2.1), encoded by WP_054650973.1.
Subsystem: NAD Metabolism

- ATP + H2O => ADP + H+ + Phosphate in the cytosol. Nucleoside-triphosphatase (ATP) (EC 3.6.4.9), encoded by WP_054648796.1 or WP_054650654.1.
- ATP + H2O => ADP + H+ + Phosphate in the cytosol. ATP maintenance requirement (EC 3.6.1.15, 3.6.1.3, 3.6.1.5), spontaneous (no gene).
Subsystem: Biomass and maintenance functions

- Glyceraldehyde 3-phosphate + L-Glutamine + Alpha-D-Ribose 5-phosphate => L-Glutamate + H+ + 3 H2O + Phosphate + Pyridoxal 5'-phosphate in the cytosol. Pyridoxal-5-phosphate synthase, no gene assigned.
- N2-Acetyl-L-ornithine + L-Glutamate <=> N-Acetyl-L-glutamate + Ornithine in the cytosol. Ornithine transacetylase (EC 2.3.1.35), encoded by WP_054650468.1 or WP_054651714.1.
Subsystem: Amino Acid Metabolism

- ATP + Bicarbonate + Pyruvate => ADP + H+ + Oxaloacetate + Phosphate in the cytosol. Pyruvate carboxylase (EC 6.4.1.1), encoded by WP_054650903.1.
Subsystem: TCA cycle

- ATP + Bicarbonate + Propanoyl-CoA => ADP + H+ + (S)-Methylmalonyl-CoA + Phosphate in the cytosol. Propionyl-CoA carboxylase (EC 6.4.1.3), no gene assigned.
Subsystem: Propanoate metabolism

- D-4'-Phosphopantothenate + ATP + L-Cysteine => N-((R)-4-Phosphopantothenoyl)-L-cysteine + AMP + H+ + Diphosphate in the cytosol. 4'-Phosphopantothenate:L-cysteine ligase (EC 6.3.2.5), no gene assigned.
Subsystem: CoA Biosynthesis

- ATP + Alpha-D-Ribose 5-phosphate <=> AMP + H+ + 5-Phospho-alpha-D-ribose 1-diphosphate in the cytosol. Phosphoribosylpyrophosphate synthetase (EC 2.7.6.1), encoded by WP_054648421.1.
Subsystem: Histidine metabolism

- Glyoxylate + L-Serine <=> Glycine + Hydroxypyruvate in the cytosol. Serine-glyoxilate aminotransferase (EC 2.6.1.45), no gene assigned.
Subsystem: Glyoxylate and dicarboxylate metabolism

- 2-Oxoglutarate + L-Tryptophan <=> L-Glutamate + Indolepyruvate in the cytosol. Tryptophan transaminase (EC 2.6.1.27), encoded by WP_054649447.1.
Subsystem: Tryptophan metabolism